Penicillium chrysogenum (RamanLab/Metabolic-Modelling-of-the-ISS-Microbiome): Fatty acid biosynthesis
Organism: Penicillium chrysogenum
12 reactions and 10 genes.
The model file names no subsystems; reactions are grouped by the subsystem or pathway that their identifiers have in BiGG, VMH, KEGG or MetaCyc, so a group may be only a fragment of its pathway.

1. enoyl-ACP reductase (rxn34718_c0), EC 2.3.1.85, 1.3.1.10, 1.3.1.39
   (2E)-Octenoyl-[acp] + NADPH <-> Octanoyl-ACP + NADP  (cytosol)
   Genes: EN45_000700

2. 3-oxoacyl-[acyl-carrier-protein] synthase (rxn05343_c0), EC 2.3.1.86, 2.3.1.179, 2.3.1.180, 2.3.1.85, 2.3.1.41
   Octanoyl-ACP + Malonyl-acyl-carrierprotein- -> ACP + 3-oxodecanoyl-acp + CO2  (cytosol)
   Genes: EN45_073590 and EN45_000710 and EN45_096840

3. malonyl CoA-acyl carrier protein transacylase (rxn05465_c0), EC 2.3.1.39, 2.3.1.85, 2.3.1.86
   ACP + Malonyl-CoA <-> CoA + Malonyl-acyl-carrierprotein-  (cytosol)
   Genes: EN45_073610

4. 3-oxoacyl-[acyl-carrier-protein] synthase (rxn05350_c0), EC 2.3.1.86, 2.3.1.179, 2.3.1.180, 2.3.1.85, 2.3.1.41
   Hexanoyl-ACP + Malonyl-acyl-carrierprotein- -> ACP + 3-oxooctanoyl-acp + CO2  (cytosol)
   Genes: EN45_073590 and EN45_000710 and EN45_096840

5. 3-oxoacyl-[acyl-carrier-protein] synthase (rxn05346_c0), EC 2.3.1.86, 2.3.1.179, 2.3.1.180, 2.3.1.85, 2.3.1.41
   Butyryl-ACP + Malonyl-acyl-carrierprotein- -> ACP + 3-Oxohexanoyl-[acp] + CO2  (cytosol)
   Genes: EN45_073590 and EN45_000710 and EN45_096840

6. acyl-ACP-hydrolase (rxn08438_c0), EC 3.1.2.14, 3.1.2.-
   Octanoyl-ACP + H2O -> ACP + octanoate  (cytosol)
   Genes: EN45_000700 and EN45_073610

7. long-chain-fatty-acid--CoA ligase 2 (rxn00947_x0), EC 6.2.1.3
   ATP + Palmitate + CoA -> AMP + Palmitoyl-CoA + PPi  (compartment x0)
   Genes: EN45_052080 and EN45_010910

8. acyl-ACP-hydrolase (rxn08433_c0), EC 3.1.2.14, 3.1.2.-
   Decanoyl-ACP + H2O -> ACP + Decanoate  (cytosol)
   Genes: EN45_000700 and EN45_073610

9. acyl-ACP-hydrolase (rxn08434_c0), EC 3.1.2.14
   Myristoyl-ACP + H2O -> ACP + Myristic acid  (cytosol)
   Genes: EN45_000700 and EN45_073610

10. enoyl-ACP reductase (rxn05351_c0), EC 2.3.1.85, 1.3.1.10
   Myristoyl-ACP + NADP <-> (2E)-Tetradecenoyl-[acp] + NADPH  (cytosol)
   Genes: EN45_000700

11. long-chain-fatty-acid-CoA ligase (rxn00947_c0), EC 6.2.1.3
   ATP + Palmitate + CoA -> AMP + Palmitoyl-CoA + PPi  (cytosol)
   Genes: EN45_007930 and EN45_072320 and EN45_085160

12. enoyl-ACP reductase (rxn05357_c0), EC 2.3.1.85, 1.3.1.10, 1.3.1.39
   Hexanoyl-ACP + NADP <-> (2E)-Hexenoyl-[acp] + NADPH  (cytosol)
   Genes: EN45_000700

Genes: EN45_073590, EN45_000710, EN45_096840, EN45_073610, EN45_000700, EN45_052080, EN45_010910, EN45_007930, EN45_072320, EN45_085160